Heme biosynthesis in Candidatus Electrothrix communis

Genome GCA_030644725.1 (Thermodesulfobacteriota); 12 of 14 orthologous groups present.

- GlnS, Glutamyl-tRNA synthetase (COG0008; EC 6.1.1.17): QTN59_02105 (WLE97635.1, 560 aa), QTN59_06745 (WLE98529.1, 493 aa)
- HemA, Glutamyl-tRNA reductase (COG0373; EC 1.2.1.70): QTN59_18580 (WLE96676.1, 429 aa)
- HemL, Glutamate-1-semialdehyde aminotransferase (COG0001; EC 5.4.3.8): QTN59_18020 (WLE96564.1, 428 aa)
- HemB, Delta-aminolevulinic acid dehydratase (porphobilinogen synthase) (COG0113; EC 4.2.1.24): QTN59_11840 (WLE95372.1, 324 aa)
- HemC, Porphobilinogen deaminase (COG0181; EC 2.5.1.61): QTN59_19610 (WLE96872.1, 308 aa)
- HemD, Uroporphyrinogen-III synthase (COG1587; EC 4.2.1.75): QTN59_19605 (WLE96871.1, 517 aa)
- HemE, Uroporphyrinogen-III decarboxylase (COG0407; EC 4.1.1.37): QTN59_08345 (WLE98838.1, 340 aa), QTN59_08820 (WLE98926.1, 348 aa), QTN59_08830 (WLE98928.1, 351 aa)
- HemN, Coproporphyrinogen III oxidase, SAM-dependent (COG0635; EC 1.3.98.3): QTN59_16930 (WLE96352.1, 379 aa)
- FldA, Protoporphyrinogen IX dehydrogenase (menaquionone) (COG0716; EC 1.3.5.3): QTN59_13195 (WLE95632.1, 232 aa)
- HemY, Protoporphyrinogen IX oxidase (COG1232; EC 1.3.3.4): QTN59_17340 (WLE96434.1, 475 aa)
- HemH, Protoheme ferro-lyase (ferrochelatase) (COG0276; EC 4.99.1.1): QTN59_14785 (WLE95937.1, 325 aa)
- CysG2, Siroheme synthase (precorrin-2 oxidase/ferrochelatase domain) (COG1648; EC 1.3.1.76): QTN59_18570 (WLE96674.1, 225 aa)
Not found in this genome: HemF (COG0408), HemJ (COG1981)
